Menaquinone biosynthesis in Oreochromis aureus

Class: Quinol/quinone metabolism. Proteins placed by automatic annotation (unreviewed entries).

Member: 4-hydroxybenzoate polyprenyltransferase (EC 2.5.1.39). Genes: UBIAD1 (A0A668TKN2)
  menadiol + (2E,6E,10E)-geranylgeranyl diphosphate = menaquinol-4 + diphosphate [RHEA:74083]
  all-trans-decaprenyl diphosphate + 4-hydroxybenzoate = 4-hydroxy-3-(all-trans-decaprenyl)benzoate + diphosphate [RHEA:44564]
